NAD(+) biosynthesis in Intrasporangium chromatireducens Q5-1

Class: Cofactor biosynthesis. Proteins placed by automatic annotation (unreviewed entries).

Sub-pathway: iminoaspartate from L-aspartate (oxidase route)
Step 1 of 1: L-aspartate oxidase (EC 1.4.3.16). Genes: N864_04115 (W9GUJ9)
  L-aspartate + O2 = iminosuccinate + H2O2 [RHEA:25876]

Sub-pathway: nicotinate D-ribonucleotide from nicotinate
Step 1 of 1: nicotinate phosphoribosyltransferase (EC 6.3.4.21). Genes: N864_21205 (W9GNP0)
  5-phospho-alpha-D-ribose 1-diphosphate + nicotinate + ATP + H2O = nicotinate beta-D-ribonucleotide + ADP + phosphate + diphosphate [RHEA:36163]

Sub-pathway: quinolinate from L-kynurenine
Step 2 of 3: kynureninase (EC 3.7.1.3). Genes: kynU (N864_18060, W9GKH3)
  L-kynurenine + H2O = anthranilate + L-alanine + H(+) [RHEA:16813]
  3-hydroxy-L-kynurenine + H2O = 3-hydroxyanthranilate + L-alanine + H(+) [RHEA:25143]

Sub-pathway: quinolinate from iminoaspartate
Step 1 of 1: quinolinate synthase (EC 2.5.1.72). Genes: nadA (N864_04120, W9GR21)
  iminosuccinate + dihydroxyacetone phosphate = quinolinate + phosphate + 2 H2O + H(+) [RHEA:25888]

Sub-pathway: nicotinate D-ribonucleotide from quinolinate
Step 1 of 1: nicotinate-nucleotide diphosphorylase (carboxylating) (EC 2.4.2.19). Genes: N864_19040 (W9GIK9)
  nicotinate beta-D-ribonucleotide + CO2 + diphosphate = quinolinate + 5-phospho-alpha-D-ribose 1-diphosphate + 2 H(+) [RHEA:12733]

Sub-pathway: deamido-NAD(+) from nicotinate D-ribonucleotide
Step 1 of 1: nicotinate-nucleotide adenylyltransferase (EC 2.7.7.18). Genes: nadD (N864_16090, W9GPT4)
  nicotinate beta-D-ribonucleotide + ATP + H(+) = deamido-NAD(+) + diphosphate [RHEA:22860]

Sub-pathway: NAD(+) from deamido-NAD(+) (ammonia route)
Step 1 of 1: NAD(+) synthase (EC 6.3.1.5). Genes: nadE (N864_18560, W9GS48)
  deamido-NAD(+) + NH4(+) + ATP = AMP + diphosphate + NAD(+) + H(+) [RHEA:21188]
